Organism: Gordonia phthalatica. Proteins placed by automatic annotation (unreviewed entries).

Member: phosphatidylglycerol--prolipoprotein diacylglyceryl transferase (EC 2.5.1.145). Genes: lgt (ACH46_12135, A0A0N9N3Z0)
  L-cysteinyl-[prolipoprotein] + a 1,2-diacyl-sn-glycero-3-phospho-(1'-sn-glycerol) = an S-1,2-diacyl-sn-glyceryl-L-cysteinyl-[prolipoprotein] + sn-glycerol 1-phosphate + H(+) [RHEA:56712]

Pathway: lipoprotein biosynthesis (diacylglyceryl transfer) (protein modification) in Gordonia phthalatica.
